One subsystem of 2797506.3 (emmamglass/ProbioticsAndWomensHealth), a genome-scale metabolic model of Enterobacter dykesii: 12 reactions and 26 genes.
The model file names no subsystems; reactions are grouped by the subsystem or pathway that their identifiers have in BiGG, VMH, KEGG or MetaCyc, so a group may be only a fragment of its pathway.
Gene identifiers with a prefix, such as enx:NI40_019505, appear to be sequence matches in KEGG and can belong to other species.

reaction | equation | compartment | EC | gene rule | PMID
(R)-Glycerate:NADP+ oxidoreductase | Glycerate + NADP <=> Tartronate semialdehyde + NADPH + H+ | cytosol | 1.1.1.60 | enx:NI40_019505 | -
2-Hydroxy-3-Oxopropionate Reductase | NAD + Glycerate <=> NADH + H+ + Tartronate semialdehyde | cytosol | 1.1.1.60 | enx:NI40_019505 | -
Hydroxypyruvate Aldose-Ketose-Isomerase | Hydroxypyruvate <=> Tartronate semialdehyde | cytosol | 5.3.1.22 | obj:EIO64_07070 | -
Phosphoglycolate Phosphatase, Glyoxysomal | 2-Phosphoglycolate + H2O => Phosphate + Glycolate | cytosol | 3.1.3.18 | bme:BMEI1446 or eau:DI57_20200 | -
Glyoxylate Reductase (Nadp+) | NADP + Glycolate <=> NADPH + Glyoxalate + H+ | cytosol | 1.1.1.26, 1.1.1.79 | enx:NI40_007760 or enx:NI40_000820 | -
ICL | D-threo-Isocitric acid <=> Succinate + Glyoxalate | cytosol | 4.1.3.1 | echg:FY206_01270 | -
2-Keto-4-Hydroxyglutaric Aldolase | 4-Hydroxy-2-oxoglutarate <=> Pyruvate + Glyoxalate | cytosol | 4.1.3.16, 4.1.3.42 | eclg:EC036_26880 | -
(S)-2-Hydroxy-Acid Oxidase | O2 + Glycolate => H2O2 + Glyoxalate | cytosol | 1.1.3.15 | nfn:NFRAN_1443 | -
CAT | 2 H2O2 => 2 H2O + O2 | cytosol | 1.11.1.21, 1.11.1.6 | ern:BFV67_04305 or enx:NI40_009210 | -
Formyltetrahydrofolate Hydrolase | H2O + 10-Formyltetrahydrofolate <=> Formate + H+ + Tetrahydrofolate | cytosol | 3.5.1.10 | enx:NI40_012885 | -
Nad+ Oxidoreductase | NAD + Formate => NADH + CO2 | cytosol | 1.17.1.9, 1.2.1.2 | echg:FY206_24190 or pfq:QQ39_17330 or boi:BLM15_12070 or meu:ACJ67_12650 or atu:Atu1548 or ecln:ECNIH4_22430 or smar:SM39_4403 or psw:LK03_16515 or ecln:ECNIH4_22435 | -
Aminomethyltransferase | NAD + Glycine + Tetrahydrofolate <=> NADH + CO2 + NH3 + 5-10-Methylenetetrahydrofolate | cytosol | 1.4.4.2, 1.8.1.4, 2.1.2.10 | eau:DI57_00830 or bsed:DN745_17140 or ecle:ECNIH2_04715 or eau:DI57_00825 or enx:NI40_018185 | -

Subsystem: Glyoxylate and dicarboxylate metabolism